# Toluene degradation - Rhodoferax koreensis
KEGG pathway rhy00623
Organism: Rhodoferax koreensis (Prokaryotes > Bacteria > Betaproteobacteria > Rhodoferax)
Derived from the reference map by orthology, which does not show that the pathway is active here.
Class: Metabolism > Xenobiotics biodegradation and metabolism

## Reactions
- Benzaldehyde => Benzoate. Benzaldehyde + NAD+ + H2O <=> Benzoate + NADH + H+ (R01419, EC 1.2.1.28). Catalysed by benzaldehyde dehydrogenase (NAD): RD110_22315, RD110_17455.
- 3-Hydroxybenzaldehyde => 3-Hydroxybenzoate. 3-Hydroxybenzaldehyde + NAD+ + H2O <=> 3-Hydroxybenzoate + NADH + H+ (R07667, EC 1.2.1.28). Catalysed by benzaldehyde dehydrogenase (NAD): RD110_22315, RD110_17455.
- 4-Cresol => 4-Hydroxybenzaldehyde. 4-Cresol + 4 Oxidized azurin + H2O <=> 4-Hydroxybenzaldehyde + 4 Reduced azurin + 4 H+ (R02675, EC 1.17.9.1). Catalysed by 4-cresol dehydrogenase (hydroxylating) flavoprotein subunit: RD110_21665.
- 4-Hydroxybenzaldehyde => 4-Hydroxybenzoate. 4-Hydroxybenzaldehyde + NAD+ + H2O <=> 4-Hydroxybenzoate + NADH + H+ (R01293, EC 1.2.1.28). Catalysed by benzaldehyde dehydrogenase (NAD): RD110_22315, RD110_17455.
- 3-Chloro-2-methyldienelactone => 3-Chloro-2-methylmaleylacetate. 3-Chloro-2-methyldienelactone + H2O <=> 3-Chloro-2-methylmaleylacetate (R09220, EC 3.1.1.45). Catalysed by carboxymethylenebutenolidase: RD110_20985, RD110_01790, RD110_12745.
- 2-Chloro-5-methyl-cis-dienelactone => 2-Chloro-5-methylmaleylacetate. 2-Chloro-5-methyl-cis-dienelactone + H2O <=> 2-Chloro-5-methylmaleylacetate (R09222, EC 3.1.1.45). Catalysed by carboxymethylenebutenolidase: RD110_20985, RD110_01790, RD110_12745.
- 2-Chloro-5-methylmaleylacetate => 5-Methylmaleylacetate. 2-Chloro-5-methylmaleylacetate + NADH + H+ <=> 5-Methylmaleylacetate + NAD+ + Hydrochloric acid (R09223, EC 1.3.1.32). Catalysed by maleylacetate reductase: RD110_04420.
- 5-Methylmaleylacetate => 2-Methyl-3-oxoadipate. 5-Methylmaleylacetate + NADH + H+ <=> 2-Methyl-3-oxoadipate + NAD+ (R09224, EC 1.3.1.32). Catalysed by maleylacetate reductase: RD110_04420.
- 2,4-Dimethylphenol => 4-Hydroxy-3-methylbenzaldehyde. 2,4-Dimethylphenol + 4 Oxidized azurin + H2O <=> 4-Hydroxy-3-methylbenzaldehyde + 4 Reduced azurin + 4 H+ (R11194, EC 1.17.9.1). Catalysed by 4-cresol dehydrogenase (hydroxylating) flavoprotein subunit: RD110_21665.

## Compounds on the reference map, across all species
Succinyl-CoA; 4-Hydroxybenzoate; Benzoate; 3,4-Dihydroxybenzoate; Benzaldehyde; Benzoyl-CoA; Benzyl alcohol; 3-Hydroxybenzoate; 4-Hydroxybenzaldehyde; Toluene; 3-Cresol; 4-Cresol; o-Cresol; 4-Sulfobenzoate; 2,3-Dihydroxytoluene; 3-Hydroxybenzaldehyde; 3-Hydroxybenzyl alcohol; 3-Methyl-cis,cis-hexadienedioate; 3-Methylmuconolactone; 4-Methylmuconolactone; Toluene-cis-dihydrodiol; Toluene-4-sulfonate; 4-Sulfobenzyl alcohol; 4-Sulfobenzaldehyde; 4-Methylcatechol; Benzylsuccinate; Benzylsuccinyl-CoA; E-Phenylitaconyl-CoA; (2S)-[(R)-Hydroxy(phenyl)methyl]succinyl-CoA; (S)-2-Benzoylsuccinyl-CoA; 2,4-Dimethylphenol; 2,4-Dichlorotoluene; 4,6-Dichloro-3-methyl-cis-1,2-dihydroxycyclohexa-3,5-diene; 4,6-Dichloro-3-methylcatechol; 3,5-Dichloro-2-methylmuconate; 2-Chloro-5-methyl-cis-dienelactone; 2-Chloro-5-methylmaleylacetate; 5-Methylmaleylacetate; 2-Methyl-3-oxoadipate; 3,5-Dichloro-2-methylmuconolactone; 3-Chloro-2-methyldienelactone; 3-Chloro-2-methylmaleylacetate; 4-Methyl-3-oxoadipate-enol-lactone; 4-Methyl-3-oxoadipate; 4-Hydroxy-3-methylbenzaldehyde; 4-Hydroxy-3-methylbenzoate; 4-Hydroxyisophthalate

## Related pathways
- Benzoate degradation; Xylene degradation
